Organism: Mus musculus (translated from human by orthology)
Modification: phosphorylation
Evidence: text mining, prediction, high-throughput screens or automatic expansion of pathway diagrams; not curated as such by hand; the effect may be indirect

Proteins and sites reported downstream:
- Rela: Ser534 [REACH; PMID 34124071]; Ser538 [REACH; PMID 34124071]

Upstream protein: Trim21